Organism: Hydrogenophaga intermedia. Proteins placed by automatic annotation (unreviewed entries).

Sub-pathway: L-kynurenine from L-tryptophan
Step 1 of 2: tryptophan 2,3-dioxygenase (EC 1.13.11.11). Genes: kynA (BN948_04476, A0A1L1PXI9)
  L-tryptophan + O2 = N-formyl-L-kynurenine [RHEA:24536]
Step 2 of 2: arylformamidase (EC 3.5.1.9). Genes: kynB (BN948_04478, A0A1L1PSY6)
  N-formyl-L-kynurenine + H2O = L-kynurenine + formate + H(+) [RHEA:13009]

Pathway: L-tryptophan degradation via kynurenine pathway (amino-acid degradation) in Hydrogenophaga intermedia.
